# Nutrient uptake > metal homeostasis > copper > uptake transport > copper chaperone (CCH)

Organism: Saccharum spontaneum
Source: MapMan bin assignment (PLAZA 5.0)

Genes assigned to this bin (8):
- Sspon.02G0031900-1A
- Sspon.02G0031900-1P
- Sspon.02G0031900-2B
- Sspon.02G0031900-3C
- Sspon.02G0031940-1A
- Sspon.04G0025740-1B
- Sspon.04G0025740-2C
- Sspon.04G0025740-3D

Identifier: 25.4.3.2.2
Parent bin: Nutrient uptake > metal homeostasis > copper > uptake transport
